One subsystem of EMBL GEMs Lutibacter oricola DSM 24956, a genome-scale metabolic model of Lutibacter oricola DSM 24956: 3 reactions and 2 genes.
The model file names no subsystems; reactions are grouped by the subsystem or pathway that their identifiers have in BiGG, VMH, KEGG or MetaCyc, so a group may be only a fragment of its pathway.

reaction | equation | compartment | EC | gene rule | PMID
L-2,3,4,5-tetrahydrodipicolinate N2-acetyltransferase | Acetyl-CoA + H2O + 2,3,4,5-Tetrahydrodipicolinate => Coenzyme A + N-Acetyl-L-2-amino-6-oxopimelate | cytosol | 2.3.1.89 | WP_090122054.1 | -
E N-acetyl-L,L-diaminopimelate aminotransferase | L-Glutamate + N-Acetyl-L-2-amino-6-oxopimelate <=> 2-Oxoglutarate + N6-Acetyl-LL-2,6-diaminoheptanedioate | cytosol | 2.6.1.- | WP_090121436.1 | -
N-acetyl-L,L-diaminopimelate deacetylase | H2O + N6-Acetyl-LL-2,6-diaminoheptanedioate <=> LL-2,6-Diaminoheptanedioate + Acetate | cytosol | 3.5.1.47 | - | -

Subsystem: Lysine biosynthesis